Organism: Beta vulgaris subsp. vulgaris
Source: MapMan bin assignment (MapMan store resource 534)

Genes assigned to this bin (1):
- bv7_163790_fzoa

MapMan bin: RNA biosynthesis > transcriptional regulation > Homeobox  transcription factor superfamily > transcription factor (LD)
Identifier: 15.5.3.9
Parent bin: RNA biosynthesis > transcriptional regulation > Homeobox  transcription factor superfamily
